Frankia sp. Ccl3 (ModelSEED/ProjectNotebooks): Glycolysis / Gluconeogenesis
Organism: Frankia sp.
15 reactions and 20 genes.
The model file names no subsystems; reactions are grouped by the subsystem or pathway that their identifiers have in BiGG, VMH, KEGG or MetaCyc, so a group may be only a fragment of its pathway.

1. D-Glyceraldehyde-3-phosphate:NAD+ oxidoreductase(phosphorylating) (rxn00781), EC 1.2.1.12, 1.2.1.59
   Glyceraldehyde3-phosphate + Phosphate + NAD <-> NADH + 1,3-Bisphospho-D-glycerate  (cytosol)
   Genes: peg_1618 or peg_3977

2. ATP:3-phospho-D-glycerate 1-phosphotransferase (rxn01100), EC 2.7.2.3
   3-Phosphoglycerate + ATP + H+ <-> ADP + 1,3-Bisphospho-D-glycerate  (cytosol)
   Genes: peg_1619

3. Ethanol:NAD+ oxidoreductase (rxn00543), EC 1.1.1.1, 1.1.1.71
   Ethanol + NAD <-> NADH + Acetaldehyde + H+  (cytosol)
   Genes: peg_2908

4. Acetaldehyde:NAD+ oxidoreductase (rxn00506), EC 1.2.1.3, 1.2.1.5
   Acetaldehyde + H2O + NAD -> Acetate + NADH + 2 H+  (cytosol)
   Genes: peg_2907

5. Acetate:CoA ligase (AMP-forming) (rxn00175), EC 6.2.1.1
   Acetate + CoA + ATP + H+ <-> Acetyl-CoA + PPi + AMP  (cytosol)
   Genes: peg_3620 or peg_3981

6. acetyl-CoA:enzyme N6-(dihydrolipoyl)lysine S-acetyltransferase (rxn01871), EC 2.3.1.12
   Dihydrolipoamide + Acetyl-CoA <-> S-Acetyldihydrolipoamide + CoA  (cytosol)
   Genes: peg_55

7. 2-(alpha-Hydroxyethyl)thiamine diphosphate:lipoamide (rxn02342), EC 1.2.4.1
   Lipoamide + 2-Hydroxyethyl-ThPP <-> S-Acetyldihydrolipoamide + TPP  (cytosol)
   Genes: peg_1876 or peg_2749 or peg_3019

8. pyruvate:thiamin diphosphate acetaldehydetransferase (rxn00011), EC 1.2.4.1, 2.2.1.6, 4.1.1.1
   Pyruvate + TPP + H+ -> CO2 + 2-Hydroxyethyl-ThPP  (cytosol)
   Genes: peg_3597 or peg_3596 or peg_1876 or peg_2749 or peg_3019

9. GTP:oxaloacetate carboxy-lyase (transphosphorylating) (rxn00305), EC 4.1.1.32
   GTP + Oxaloacetate + H+ -> CO2 + GDP + Phosphoenolpyruvate  (cytosol)
   Genes: peg_3852

10. ATP:pyruvate O2-phosphotransferase (rxn00148), EC 2.7.1.40
   Pyruvate + ATP <-> ADP + Phosphoenolpyruvate  (cytosol)
   Genes: peg_1659

11. 2-Phospho-D-glycerate hydro-lyase (rxn00459), EC 4.2.1.11
   2-Phospho-D-glycerate <-> H2O + Phosphoenolpyruvate  (cytosol)
   Genes: peg_3878

12. D-Glyceraldehyde-3-phosphate ketol-isomerase (rxn00747), EC 5.3.1.1
   Glyceraldehyde3-phosphate <-> Glycerone-phosphate  (cytosol)
   Genes: peg_1620

13. alpha-D-Glucose 6-phosphate ketol-isomerase (rxn01977), EC 5.1.3.15, 5.3.1.9
   D-glucose-6-phosphate <-> beta-D-Glucose 6-phosphate  (cytosol)
   Genes: peg_44

14. beta-D-Glucose 6-phosphate ketol-isomerase (rxn02380), EC 5.3.1.9
   beta-D-Glucose 6-phosphate <-> D-fructose-6-phosphate  (cytosol)
   Genes: peg_44

15. 2-Phospho-D-glycerate 2,3-phosphomutase (rxn01106), EC 5.4.2.1, 5.4.2.11, 5.4.2.12
   2-Phospho-D-glycerate <-> 3-Phosphoglycerate  (cytosol)
   Genes: peg_459 or peg_2612

Genes: peg_1618, peg_3977, peg_55, peg_2908, peg_3852, peg_2907, peg_1620, peg_1659, peg_3620, peg_3981, peg_1876, peg_2749, peg_3019, peg_44, peg_3878, peg_3597, peg_3596, peg_1619, peg_459, peg_2612